MapMan bin: Vesicle trafficking > endocytic trafficking > ESCRT-mediated sorting > ESCRT-III complex
Species: Lonicera japonica
Database: MapMan bin assignment (PLAZA 5.0)
Identifier: 22.4.1.3
Parent bin: Vesicle trafficking > endocytic trafficking > ESCRT-mediated sorting
Child terms with annotated genes: Vesicle trafficking > endocytic trafficking > ESCRT-mediated sorting > ESCRT-III complex > component VPS20 (1); Vesicle trafficking > endocytic trafficking > ESCRT-mediated sorting > ESCRT-III complex > component VPS32/SNF7 (4); Vesicle trafficking > endocytic trafficking > ESCRT-mediated sorting > ESCRT-III complex > component VPS2/CHMP2 (6); Vesicle trafficking > endocytic trafficking > ESCRT-mediated sorting > ESCRT-III complex > component VPS24 (1); Vesicle trafficking > endocytic trafficking > ESCRT-mediated sorting > ESCRT-III complex > associated component VPS46/CHMP1 (2); Vesicle trafficking > endocytic trafficking > ESCRT-mediated sorting > ESCRT-III complex > associated component VPS60 (2); Vesicle trafficking > endocytic trafficking > ESCRT-mediated sorting > ESCRT-III complex > associated component FREE1 (2); Vesicle trafficking > endocytic trafficking > ESCRT-mediated sorting > ESCRT-III complex > regulatory component PROS (2)

Vesicle trafficking > endocytic trafficking > ESCRT-mediated sorting > ESCRT-III complex > component VPS20 (1):
- Lj2A489T51

Vesicle trafficking > endocytic trafficking > ESCRT-mediated sorting > ESCRT-III complex > component VPS32/SNF7 (4):
- Lj7A670T60
- Lj4A321T29
- Lj7A695T38
- Lj4A321T31

Vesicle trafficking > endocytic trafficking > ESCRT-mediated sorting > ESCRT-III complex > component VPS2/CHMP2 (6):
- Lj7A683T66
- Lj4A909T82
- Lj2C338T16
- Lj4A901T13
- Lj2A1147G70
- Lju5057A0G54

Vesicle trafficking > endocytic trafficking > ESCRT-mediated sorting > ESCRT-III complex > component VPS24 (1):
Lj2A1011T28

Vesicle trafficking > endocytic trafficking > ESCRT-mediated sorting > ESCRT-III complex > associated component VPS46/CHMP1 (2):
- Lj9P516T96
- Lj5A50T64

Vesicle trafficking > endocytic trafficking > ESCRT-mediated sorting > ESCRT-III complex > associated component VPS60 (2):
Lj2A35T41, Lj3C923T8

Vesicle trafficking > endocytic trafficking > ESCRT-mediated sorting > ESCRT-III complex > associated component FREE1 (2):
Lj4C20G11 Lj4A223T32

Vesicle trafficking > endocytic trafficking > ESCRT-mediated sorting > ESCRT-III complex > regulatory component PROS (2):
Lju470C5T0 Lj9P278T15
